# Protein translocation > nucleus > nucleocytoplasmic transport > nuclear pore complex (NPC) > nuclear basket > nucleoporin (NUA)

Organism: Vaccinium macrocarpon
Source: MapMan bin assignment (PLAZA 5.0)

Genes assigned to this bin (2):
- vmacro21306
- vmacro21307

Identifier: 23.5.1.1.5.2
Parent bin: Protein translocation > nucleus > nucleocytoplasmic transport > nuclear pore complex (NPC) > nuclear basket
